Glycerophospholipid metabolism in Helicobacter canadensis MIT 98 5491 (part 2 of 2)
Subsystem of AGORA2 Helicobacter canadensis MIT 98 5491, a genome-scale metabolic model of Helicobacter canadensis MIT 98 5491, version 2.01. It holds 155 reactions and 11 genes.
Reactions are grouped by the subsystem they have in other AGORA2 strains.

- Water + Phosphatidylglycerophosphate (14-methylpentadecanoyl, iso-C16) → Phosphatidylglycerol (14-methylpentadecanoyl, iso-C16) + hydrogenphosphate in the cytoplasm. isohexadecanoyl-Phosphatidylglycerophosphate phosphohydrolase (EC 3.1.3.27), encoded by 537970.15.peg.991. MetaNetX MNXR28727.
- CDP-1,2-diisohexadecanoylglycerol (14-methyl-pentadecanoyl, iso-C16) + L-serine → CMP + proton + Phosphatidylserine (14-methyl-pentadecanoyl, iso-C16) in the cytoplasm. isohexadecanoyl-CDPdiacylglycerol-serine O-phosphatidyltransferase (EC 2.7.8.8), encoded by 537970.15.peg.94. MetaNetX MNXR28688.
- proton + Phosphatidylserine (14-methyl-pentadecanoyl, iso-C16) → Carbon dioxide + Phosphatidylethanolamine (14-methyl-pentadecanoyl, iso-C16) in the cytoplasm. isohexadecanoyl-phosphatidylserine decarboxylase (EC 4.1.1.65), encoded by 537970.15.peg.1204. MetaNetX MNXR28694.
- Glycerol 3-phosphate + proton + fa6coa,Iso-C16:0 CoA Isohexadecanoyl-CoA → 1-isohexadecanoyl-sn-glycerol 3-phosphate (14-methyl-pentadecanoyl, iso-C16) + Coenzyme A in the cytoplasm. isohexadecanoyl-glycerol-3-phosphate O-acyltransferase (EC 2.3.1.15), encoded by 537970.15.peg.4 and 537970.15.peg.114. MetaNetX MNXR28667.
- 1-anteisopentadecanoyl-sn-glycerol 3-phosphate (12-methyl-tetradecanoyl, anteiso-C15) + fa4coa,Anteiso-C15:0 CoA Anteisopentadecanoyl-CoA → Coenzyme A + proton + 1,2-dianteisopentadecanoyl-sn-glycerol 3-phosphate (12-methyl-tetradecanoyl, anteiso-C15) in the cytoplasm. anteisopentadecanoyl-1-acylglycerol-3-phosphate O-acyltransferase (EC 2.3.1.51), encoded by 537970.15.peg.137. MetaNetX MNXR28675.
- CTP + proton + 1,2-dianteisopentadecanoyl-sn-glycerol 3-phosphate (12-methyl-tetradecanoyl, anteiso-C15) → CDP-1,2-dianteisopentadecanoylglycerol (12-methyl-tetradecanoyl, anteiso-C15) + Diphosphate in the cytoplasm. anteisopentadecanoyl-phosphatidate cytidylyltransferase (EC 2.7.7.41), encoded by 537970.15.peg.283. MetaNetX MNXR80505.
- CDP-1,2-dianteisopentadecanoylglycerol (12-methyl-tetradecanoyl, anteiso-C15) + Glycerol 3-phosphate → CMP + proton + Phosphatidylglycerophosphate (12-methyl-tetradecanoyl, anteiso-C15) in the cytoplasm. anteisopentadecanoyl-CDPdiacylglycerolsn-glycerol-3-phosphate 3-phosphatidyltransferase (EC 2.7.8.5), encoded by 537970.15.peg.1481. MetaNetX MNXR28720.
- Water + Phosphatidylglycerophosphate (12-methyl-tetradecanoyl, anteiso-C15) → Phosphatidylglycerol (12-methyl-tetradecanoyl, anteiso-C15) + hydrogenphosphate in the cytoplasm. anteisopentadecanoyl-Phosphatidylglycerophosphate phosphohydrolase (EC 3.1.3.27), encoded by 537970.15.peg.991. MetaNetX MNXR28726.
- CDP-1,2-dianteisopentadecanoylglycerol (12-methyl-tetradecanoyl, anteiso-C15) + L-serine → CMP + proton + Phosphatidylserine (12-methyl-tetradecanoyl, anteiso-C15) in the cytoplasm. anteisopentadecanoyl-CDPdiacylglycerol-serine O-phosphatidyltransferase (EC 2.7.8.8), encoded by 537970.15.peg.94. MetaNetX MNXR28687.
- proton + Phosphatidylserine (12-methyl-tetradecanoyl, anteiso-C15) → Carbon dioxide + Phosphatidylethanolamine (12-methyl-tetradecanoyl, anteiso-C15) in the cytoplasm. anteisopentadecanoyl-phosphatidylserine decarboxylase (EC 4.1.1.65), encoded by 537970.15.peg.1204. MetaNetX MNXR28693.
- fa4coa,Anteiso-C15:0 CoA Anteisopentadecanoyl-CoA + Glycerol 3-phosphate + proton → 1-anteisopentadecanoyl-sn-glycerol 3-phosphate (12-methyl-tetradecanoyl, anteiso-C15) + Coenzyme A in the cytoplasm. anteisopentadecanoyl-glycerol-3-phosphate O-acyltransferase (EC 2.3.1.15), encoded by 537970.15.peg.4 and 537970.15.peg.114. MetaNetX MNXR28666.
- 1-anteisoheptadecanoyl-sn-glycerol 3-phosphate (14-methyl-hexadecanoyl, anteiso-C17) + fa12coa,Anteiso-C17:0 CoA Anteisoheptadecanoyl-CoA → Coenzyme A + 1,2-dianteisoheptadecanoyl-sn-glycerol 3-phosphate (14-methyl-hexadecanoyl, anteiso-C17) in the cytoplasm. anteisoheptadecanoyl-1-acylglycerol-3-phosphate O-acyltransferase (EC 2.3.1.51), encoded by 537970.15.peg.137. MetaNetX MNXR28671.
- CTP + proton + 1,2-dianteisoheptadecanoyl-sn-glycerol 3-phosphate (14-methyl-hexadecanoyl, anteiso-C17) → CDP-1,2-dianteisoheptadecanoylglycerol (14-methyl-hexadecanoyl, anteiso-C17) + Diphosphate in the cytoplasm. anteisoheptadecanoyl-phosphatidate cytidylyltransferase (EC 2.7.7.41), encoded by 537970.15.peg.283. MetaNetX MNXR80502.
- CDP-1,2-dianteisoheptadecanoylglycerol (14-methyl-hexadecanoyl, anteiso-C17) + Glycerol 3-phosphate → CMP + proton + Phosphatidylglycerophosphate (14-methyl-hexadecanoyl, anteiso-C17) in the cytoplasm. anteisoheptadecanoyl-CDPdiacylglycerolsn-glycerol-3-phosphate 3-phosphatidyltransferase (EC 2.7.8.5), encoded by 537970.15.peg.1481. MetaNetX MNXR28717.
- Water + Phosphatidylglycerophosphate (14-methyl-hexadecanoyl, anteiso-C17) → Phosphatidylglycerol (14-methyl-hexadecanoyl, anteiso-C17) + hydrogenphosphate in the cytoplasm. anteisoheptadecanoyl-Phosphatidylglycerophosphate phosphohydrolase (EC 3.1.3.27), encoded by 537970.15.peg.991. MetaNetX MNXR28723.
- CDP-1,2-dianteisoheptadecanoylglycerol (14-methyl-hexadecanoyl, anteiso-C17) + L-serine → CMP + proton + Phosphatidylserine (14-methyl-hexadecanoyl, anteiso-C17) in the cytoplasm. anteisoheptadecanoyl-CDPdiacylglycerol-serine O-phosphatidyltransferase (EC 2.7.8.8), encoded by 537970.15.peg.94. MetaNetX MNXR28684.
- proton + Phosphatidylserine (14-methyl-hexadecanoyl, anteiso-C17) → Carbon dioxide + Phosphatidylethanolamine (14-methyl-hexadecanoyl, anteiso-C17) in the cytoplasm. anteisoheptadecanoyl-phosphatidylserine decarboxylase (EC 4.1.1.65), encoded by 537970.15.peg.1204. MetaNetX MNXR28690.
- fa12coa,Anteiso-C17:0 CoA Anteisoheptadecanoyl-CoA + Glycerol 3-phosphate → 1-anteisoheptadecanoyl-sn-glycerol 3-phosphate (14-methyl-hexadecanoyl, anteiso-C17) + Coenzyme A in the cytoplasm. anteisoheptadecanoyl-glycerol-3-phosphate O-acyltransferase (EC 2.3.1.15), encoded by 537970.15.peg.4 and 537970.15.peg.114. MetaNetX MNXR28663.
- ATP + Coenzyme A + Pimelate → AMP + Pimeloyl-CoA + Diphosphate in the cytoplasm. 6-carboxyhexanoate-CoA ligase (EC 6.2.1.14), no gene assigned. MetaNetX MNXR1141.
- Dodecanoyl-ACP (n-C12:0ACP) + Glycerol 3-phosphate → 1-acyl-sn-glycerol 3-phosphate(2-) + acyl carrier protein in the cytoplasm. glycerol-3-phosphate acyltransferase (C12:0) (EC 2.3.1.15), encoded by 537970.15.peg.4 and 537970.15.peg.114. MetaNetX MNXR55513.
- 1-acyl-sn-glycerol 3-phosphate(2-) + Dodecanoyl-ACP (n-C12:0ACP) → acyl carrier protein + 1,2-didodecanoyl-sn-glycerol 3-phosphate in the cytoplasm. 1-tetradecanoyl-sn-glycerol 3-phosphate O-acyltransferase (n-C12:0) (EC 2.3.1.51), encoded by 537970.15.peg.137. MetaNetX MNXR68311.
- CTP + proton + 1,2-didodecanoyl-sn-glycerol 3-phosphate → CDP-1,2-didodecanoylglycerol + Diphosphate in the cytoplasm. CDP-diacylglycerol synthetase (n-C12:0) (EC 2.7.7.41), encoded by 537970.15.peg.283. MetaNetX MNXR68647.
- CDP-1,2-didodecanoylglycerol + Glycerol 3-phosphate → CMP + proton + Phosphatidylglycerophosphate (didodecanoyl, n-C12:0) in the cytoplasm. Phosphatidylglycerol synthase (n-C12:0) (EC 2.7.8.5), encoded by 537970.15.peg.1481. MetaNetX MNXR69692.
- Water + Phosphatidylglycerophosphate (didodecanoyl, n-C12:0) → Phosphatidylglycerol (didodecanoyl, n-C12:0) + hydrogenphosphate in the cytoplasm. phosphatidylglycerol phosphate phosphatase (n-C14:0) (EC 3.1.3.27), encoded by 537970.15.peg.991. MetaNetX MNXR69680.
- Water + Phosphatidylglycerol (didodecanoyl, n-C12:0) → 2-Acyl-sn-glycero-3-phosphoglycerol (n-C12:0) + laurate + proton in the cytoplasm. Phospholipase A1 (phosphatidylglycerol, n-C12:0) (EC 3.1.1.32), encoded by 537970.15.peg.158. MetaNetX MNXR94249.
- Water + Phosphatidylglycerol (didodecanoyl, n-C12:0) → 1-Acyl-sn-glycero-3-phosphoglycerol (n-C12:0) + laurate + proton in the cytoplasm. Phospholipase A2 (phosphatidylglycerol, n-C12:0) (EC 3.1.1.4), encoded by 537970.15.peg.158. MetaNetX MNXR94260.
- CDP-1,2-didodecanoylglycerol + L-serine → CMP + proton + phosphatidylserine (didodecanoyl, n-C12:0) in the cytoplasm. Phosphatidylserine syntase (n-C12:0) (EC 2.7.8.8), encoded by 537970.15.peg.94. MetaNetX MNXR69812.
- proton + phosphatidylserine (didodecanoyl, n-C12:0) → Carbon dioxide + phosphatidylethanolamine (didodecanoyl, n-C12:0) in the cytoplasm. Phosphatidylserine decarboxylase (n-C12:0) (EC 4.1.1.65), encoded by 537970.15.peg.1204. MetaNetX MNXR84034.
- Water + phosphatidylethanolamine (didodecanoyl, n-C12:0) → 2-Acyl-sn-glycero-3-phosphoethanolamine (n-C12:0) + laurate + proton in the cytoplasm. Phospholipase A1 (phosphatidylethanolamine, n-C12:0) (EC 3.1.1.32), encoded by 537970.15.peg.158. MetaNetX MNXR94245.
- Water + phosphatidylethanolamine (didodecanoyl, n-C12:0) → 1-Acyl-sn-glycero-3-phosphoethanolamine (n-C12:0) + laurate + proton in the cytoplasm. Phospholipase A2 (phosphatidylethanolamine, n-C12:0) (EC 3.1.1.4), encoded by 537970.15.peg.158. MetaNetX MNXR94256.
- Water + 1,2-didodecanoyl-sn-glycerol 3-phosphate → 2-dodecanoyl-sn-glycerol 3-phosphate + laurate in the cytoplasm. Phospholipase A1 (phosphatidate, n-C12:0) (EC 3.1.1.32), encoded by 537970.15.peg.158. MetaNetX MNXR69721.
- Water + 1,2-didodecanoyl-sn-glycerol 3-phosphate → 1-acyl-sn-glycerol 3-phosphate(2-) + laurate + proton in the cytoplasm. Phospholipase A2 (phosphatidate, n-C12:0) (EC 3.1.1.4), encoded by 537970.15.peg.158. MetaNetX MNXR69743.
- Glycerol 3-phosphate + Myristoyl-ACP (n-C14:0ACP) → 1-tetradecanoyl-sn-glycerol 3-phosphate + acyl carrier protein in the cytoplasm. glycerol-3-phosphate acyltransferase (C14:0) (EC 2.3.1.15), encoded by 537970.15.peg.4 and 537970.15.peg.114. MetaNetX MNXR69065.
- Glycerol 3-phosphate + cis-tetradec-7-enoyl-[acyl-carrier protein] (n-C14:1) → 1-tetradec-7-enoyl-sn-glycerol 3-phosphate + acyl carrier protein in the cytoplasm. glycerol-3-phosphate acyltransferase (C14:1) (EC 2.3.1.15), encoded by 537970.15.peg.4 and 537970.15.peg.114. MetaNetX MNXR69066.
- 1-tetradec-7-enoyl-sn-glycerol 3-phosphate + cis-tetradec-7-enoyl-[acyl-carrier protein] (n-C14:1) → acyl carrier protein + 1,2-ditetradec-7-enoyl-sn-glycerol 3-phosphate in the cytoplasm. 1-tetradec-7-enoyl-sn-glycerol 3-phosphate O-acyltransferase (n-C14:1) (EC 2.3.1.51), encoded by 537970.15.peg.137. MetaNetX MNXR68313.
- CTP + proton + 1,2-ditetradec-7-enoyl-sn-glycerol 3-phosphate → CDP-1,2-ditetradec-7-enoylglycerol + Diphosphate in the cytoplasm. CDP-diacylglycerol synthetase (n-C14:1) (EC 2.7.7.41), encoded by 537970.15.peg.283. MetaNetX MNXR68649.
- CDP-1,2-ditetradec-7-enoylglycerol + Glycerol 3-phosphate → CMP + proton + Phosphatidylglycerophosphate (ditetradec-7-enoyl, n-C14:1) in the cytoplasm. Phosphatidylglycerol synthase (n-C14:1) (EC 2.7.8.5), encoded by 537970.15.peg.1481. MetaNetX MNXR69694.
- Water + Phosphatidylglycerophosphate (ditetradec-7-enoyl, n-C14:1) → Phosphatidylglycerol (ditetradec-7-enoyl, n-C14:1) + hydrogenphosphate in the cytoplasm. phosphatidylglycerol phosphate phosphatase (n-C14:1) (EC 3.1.3.27), encoded by 537970.15.peg.991. MetaNetX MNXR94244.
- Water + Phosphatidylglycerol (ditetradec-7-enoyl, n-C14:1) → 2-Acyl-sn-glycero-3-phosphoglycerol (n-C14:1) + proton + tetradecenoate (n-C14:1) in the cytoplasm. Phospholipase A1 (phosphatidylglycerol, n-C14:1) (EC 3.1.1.32), encoded by 537970.15.peg.158. MetaNetX MNXR94251.
- Water + Phosphatidylglycerol (ditetradec-7-enoyl, n-C14:1) → 1-Acyl-sn-glycero-3-phosphoglycerol (n-C14:1) + proton + tetradecenoate (n-C14:1) in the cytoplasm. Phospholipase A2 (phosphatidylglycerol, n-C14:1) (EC 3.1.1.4), encoded by 537970.15.peg.158. MetaNetX MNXR94262.
- CDP-1,2-ditetradec-7-enoylglycerol + L-serine → CMP + proton + phosphatidylserine (ditetradec-7-enoyl, n-C14:1) in the cytoplasm. Phosphatidylserine syntase (n-C14:1) (EC 2.7.8.8), encoded by 537970.15.peg.94. MetaNetX MNXR69814.
- proton + phosphatidylserine (ditetradec-7-enoyl, n-C14:1) → Carbon dioxide + phosphatidylethanolamine (ditetradec-7-enoyl, n-C14:1) in the cytoplasm. Phosphatidylserine decarboxylase (n-C14:1) (EC 4.1.1.65), encoded by 537970.15.peg.1204. MetaNetX MNXR94266.
- Water + phosphatidylethanolamine (ditetradec-7-enoyl, n-C14:1) → 2-Acyl-sn-glycero-3-phosphoethanolamine (n-C14:1) + proton + tetradecenoate (n-C14:1) in the cytoplasm. Phospholipase A1 (phosphatidylethanolamine, n-C14:1) (EC 3.1.1.32), encoded by 537970.15.peg.158. MetaNetX MNXR94246.
- Water + phosphatidylethanolamine (ditetradec-7-enoyl, n-C14:1) → 1-Acyl-sn-glycero-3-phosphoethanolamine (n-C14:1) + proton + tetradecenoate (n-C14:1) in the cytoplasm. Phospholipase A2 (phosphatidylethanolamine, n-C14:1) (EC 3.1.1.4), encoded by 537970.15.peg.158. MetaNetX MNXR94257.
- Water + 1,2-ditetradec-7-enoyl-sn-glycerol 3-phosphate → 2-tetradec-7-enoyl-sn-glycerol 3-phosphate + tetradecenoate (n-C14:1) in the cytoplasm. Phospholipase A1 (phosphatidate, n-C14:1) (EC 3.1.1.32), encoded by 537970.15.peg.158. MetaNetX MNXR69723.
- Water + 1,2-ditetradec-7-enoyl-sn-glycerol 3-phosphate → 1-tetradec-7-enoyl-sn-glycerol 3-phosphate + proton + tetradecenoate (n-C14:1) in the cytoplasm. Phospholipase A2 (phosphatidate, n-C14:1) (EC 3.1.1.4), encoded by 537970.15.peg.158. MetaNetX MNXR69745.
- Glycerol 3-phosphate + Palmitoyl-ACP (n-C16:0ACP) → 1-hexadecanoyl-sn-glycerol 3-phosphate + acyl carrier protein in the cytoplasm. glycerol-3-phosphate acyltransferase (C16:0) (EC 2.3.1.15), encoded by 537970.15.peg.4 and 537970.15.peg.114. MetaNetX MNXR69067.
- Glycerol 3-phosphate + cis-hexadec-9-enoyl-[acyl-carrier protein] (n-C16:1) → 1-hexadec-9-enoyl-sn-glycerol 3-phosphate + acyl carrier protein in the cytoplasm. glycerol-3-phosphate acyltransferase (C16:1) (EC 2.3.1.15), encoded by 537970.15.peg.4 and 537970.15.peg.114. MetaNetX MNXR82925.
- 1-hexadec-9-enoyl-sn-glycerol 3-phosphate + cis-hexadec-9-enoyl-[acyl-carrier protein] (n-C16:1) → acyl carrier protein + 1,2-dihexadec-9-enoyl-sn-glycerol 3-phosphate in the cytoplasm. 1-hexadec-7-enoyl-sn-glycerol 3-phosphate O-acyltransferase (n-C16:1) (EC 2.3.1.51), encoded by 537970.15.peg.137. MetaNetX MNXR81585.
- CTP + proton + 1,2-dihexadec-9-enoyl-sn-glycerol 3-phosphate → CDP-1,2-dihexadec-9-enoylglycerol + Diphosphate in the cytoplasm. CDP-diacylglycerol synthetase (n-C16:1) (EC 2.7.7.41), encoded by 537970.15.peg.283. MetaNetX MNXR68652.
- CDP-1,2-dihexadec-9-enoylglycerol + Glycerol 3-phosphate → CMP + proton + Phosphatidylglycerophosphate (dihexadec-9-enoyl, n-C16:1) in the cytoplasm. Phosphatidylglycerol synthase (n-C16:1) (EC 2.7.8.5), encoded by 537970.15.peg.1481. MetaNetX MNXR69697.
- Water + Phosphatidylglycerophosphate (dihexadec-9-enoyl, n-C16:1) → Phosphatidylglycerol (dihexadec-9-enoyl, n-C16:1) + hydrogenphosphate in the cytoplasm. phosphatidylglycerol phosphate phosphatase (n-C16:1) (EC 3.1.3.27), encoded by 537970.15.peg.991. MetaNetX MNXR69685.
- Water + Phosphatidylglycerol (dihexadec-9-enoyl, n-C16:1) → 2-Acyl-sn-glycero-3-phosphoglycerol (n-C16:1) + proton + Hexadecenoate (n-C16:1) in the cytoplasm. Phospholipase A1 (phosphatidylglycerol, n-C16:1) (EC 3.1.1.32), encoded by 537970.15.peg.158. MetaNetX MNXR94253.
- Water + Phosphatidylglycerol (dihexadec-9-enoyl, n-C16:1) → 1-Acyl-sn-glycero-3-phosphoglycerol (n-C16:1) + proton + Hexadecenoate (n-C16:1) in the cytoplasm. Phospholipase A2 (phosphatidylglycerol, n-C16:1) (EC 3.1.1.4), encoded by 537970.15.peg.158. MetaNetX MNXR94264.
- CDP-1,2-dihexadec-9-enoylglycerol + L-serine → CMP + proton + phosphatidylserine (dihexadec-9-enoyl, n-C16:1) in the cytoplasm. Phosphatidylserine syntase (n-C16:1) (EC 2.7.8.8), encoded by 537970.15.peg.94. MetaNetX MNXR69816.
- proton + phosphatidylserine (dihexadec-9-enoyl, n-C16:1) → Carbon dioxide + phosphatidylethanolamine (dihexadec-9enoyl, n-C16:1) in the cytoplasm. Phosphatidylserine decarboxylase (n-C16:1) (EC 4.1.1.65), encoded by 537970.15.peg.1204. MetaNetX MNXR84036.
- Water + phosphatidylethanolamine (dihexadec-9enoyl, n-C16:1) → 2-Acyl-sn-glycero-3-phosphoethanolamine (n-C16:1) + proton + Hexadecenoate (n-C16:1) in the cytoplasm. Phospholipase A1 (phosphatidylethanolamine, n-C16:1) (EC 3.1.1.32), encoded by 537970.15.peg.158. MetaNetX MNXR94247.
- Water + phosphatidylethanolamine (dihexadec-9enoyl, n-C16:1) → 1-Acyl-sn-glycero-3-phosphoethanolamine (n-C16:1) + proton + Hexadecenoate (n-C16:1) in the cytoplasm. Phospholipase A2 (phosphatidylethanolamine, n-C16:1) (EC 3.1.1.4), encoded by 537970.15.peg.158. MetaNetX MNXR94259.
- Water + 1,2-dihexadec-9-enoyl-sn-glycerol 3-phosphate → 2-hexadec-9-enoyl-sn-glycerol 3-phosphate + Hexadecenoate (n-C16:1) in the cytoplasm. Phospholipase A1 (phosphatidate, n-C16:1) (EC 3.1.1.32), encoded by 537970.15.peg.158. MetaNetX MNXR80400.
- Water + 1,2-dihexadec-9-enoyl-sn-glycerol 3-phosphate → 1-hexadec-9-enoyl-sn-glycerol 3-phosphate + proton + Hexadecenoate (n-C16:1) in the cytoplasm. Phospholipase A2 (phosphatidate, n-C16:1) (EC 3.1.1.4), encoded by 537970.15.peg.158. MetaNetX MNXR80403.
- Glycerol 3-phosphate + Octadecanoyl-ACP (n-C18:0ACP) → 1-octadecanoyl-sn-glycerol 3-phosphate + acyl carrier protein in the cytoplasm. glycerol-3-phosphate acyltransferase (C18:0) (EC 2.3.1.15), encoded by 537970.15.peg.4 and 537970.15.peg.114. MetaNetX MNXR82926.
- Glycerol 3-phosphate + cis-octadec-11-enoyl-[acyl-carrier protein] (n-C18:1) → 1-octadec-11-enoyl-sn-glycerol 3-phosphate + acyl carrier protein in the cytoplasm. glycerol-3-phosphate acyltransferase (C18:1) (EC 2.3.1.15), encoded by 537970.15.peg.4 and 537970.15.peg.114. MetaNetX MNXR82928.
- 1-octadec-11-enoyl-sn-glycerol 3-phosphate + cis-octadec-11-enoyl-[acyl-carrier protein] (n-C18:1) → acyl carrier protein + 1,2-dioctadec-11-enoyl-sn-glycerol 3-phosphate in the cytoplasm. 1-octadec-7-enoyl-sn-glycerol 3-phosphate O-acyltransferase (n-C18:1) (EC 2.3.1.51), encoded by 537970.15.peg.137. MetaNetX MNXR81588.
- CTP + proton + 1,2-dioctadec-11-enoyl-sn-glycerol 3-phosphate → CDP-1,2-dioctadec-11-enoylglycerol + Diphosphate in the cytoplasm. CDP-diacylglycerol synthetase (n-C18:1) (EC 2.7.7.41), encoded by 537970.15.peg.283. MetaNetX MNXR68654.
- CDP-1,2-dioctadec-11-enoylglycerol + Glycerol 3-phosphate → CMP + proton + Phosphatidylglycerophosphate (dioctadec-11-enoyl, n-C18:1) in the cytoplasm. Phosphatidylglycerol synthase (n-C18:1) (EC 2.7.8.5), encoded by 537970.15.peg.1481. MetaNetX MNXR69699.
- Water + Phosphatidylglycerophosphate (dioctadec-11-enoyl, n-C18:1) → Phosphatidylglycerol (dioctadec-11-enoyl, n-C18:1) + hydrogenphosphate in the cytoplasm. phosphatidylglycerol phosphate phosphatase (n-C18:1) (EC 3.1.3.27), encoded by 537970.15.peg.991. MetaNetX MNXR69687.
- Water + Phosphatidylglycerol (dioctadec-11-enoyl, n-C18:1) → 2-Acyl-sn-glycero-3-phosphoglycerol (n-C18:1) + proton + octadecenoate (n-C18:1) in the cytoplasm. Phospholipase A1 (phosphatidylglycerol, n-C18:1) (EC 3.1.1.32), encoded by 537970.15.peg.158. MetaNetX MNXR94255.
- Water + Phosphatidylglycerol (dioctadec-11-enoyl, n-C18:1) → 1-Acyl-sn-glycero-3-phosphoglycerol (n-C18:1) + proton + octadecenoate (n-C18:1) in the cytoplasm. Phospholipase A2 (phosphatidylglycerol, n-C18:1) (EC 3.1.1.4), encoded by 537970.15.peg.158. MetaNetX MNXR69763.
- CDP-1,2-dioctadec-11-enoylglycerol + L-serine → CMP + proton + phosphatidylserine (dioctadec-11-enoyl, n-C18:1) in the cytoplasm. Phosphatidylserine syntase (n-C18:1) (EC 2.7.8.8), encoded by 537970.15.peg.94. MetaNetX MNXR69818.
- proton + phosphatidylserine (dioctadec-11-enoyl, n-C18:1) → Carbon dioxide + phosphatidylethanolamine (dioctadec-11-enoyl, n-C18:1) in the cytoplasm. Phosphatidylserine decarboxylase (n-C18:1) (EC 4.1.1.65), encoded by 537970.15.peg.1204. MetaNetX MNXR69807.
- Water + phosphatidylethanolamine (dioctadec-11-enoyl, n-C18:1) → 2-Acyl-sn-glycero-3-phosphoethanolamine (n-C18:1) + proton + octadecenoate (n-C18:1) in the cytoplasm. Phospholipase A1 (phosphatidylethanolamine, n-C18:1) (EC 3.1.1.32), encoded by 537970.15.peg.158. MetaNetX MNXR94248.
- Water + phosphatidylethanolamine (dioctadec-11-enoyl, n-C18:1) → 1-Acyl-sn-glycero-3-phosphoethanolamine (n-C18:1) + proton + octadecenoate (n-C18:1) in the cytoplasm. Phospholipase A2 (phosphatidylethanolamine, n-C18:1) (EC 3.1.1.4), encoded by 537970.15.peg.158. MetaNetX MNXR80406.
- Water + 1,2-dioctadec-11-enoyl-sn-glycerol 3-phosphate → 2-octadec-11-enoyl-sn-glycerol 3-phosphate + octadecenoate (n-C18:1) in the cytoplasm. Phospholipase A1 (phosphatidate, n-C18:1) (EC 3.1.1.32), encoded by 537970.15.peg.158. MetaNetX MNXR69727.
- Water + 1,2-dioctadec-11-enoyl-sn-glycerol 3-phosphate → 1-octadec-11-enoyl-sn-glycerol 3-phosphate + proton + octadecenoate (n-C18:1) in the cytoplasm. Phospholipase A2 (phosphatidate, n-C18:1) (EC 3.1.1.4), encoded by 537970.15.peg.158. MetaNetX MNXR69749.
- Glycerol 3-phosphate + Nicotinamide adenine dinucleotide ⇌ Dihydroxyacetone phosphate + proton + Nicotinamide adenine dinucleotide - reduced in the cytoplasm. Glycerol-3-Phosphate Dehydrogenase (NAD) (EC 1.1.1.94), encoded by 537970.15.peg.1455. MetaNetX MNXR2438.
- Glycerol 3-phosphate + Nicotinamide adenine dinucleotide phosphate → Dihydroxyacetone phosphate + proton + Nicotinamide adenine dinucleotide phosphate - reduced in the cytoplasm. glycerol-3-phosphate dehydrogenase (NADP) (EC 1.1.1.94), encoded by 537970.15.peg.1455. Rhea 11099; KEGG R00844; MetaNetX MNXR99877.